Organism: Mus musculus (translated from human by orthology)
Evidence: text mining, prediction, high-throughput screens or automatic expansion of pathway diagrams; not curated as such by hand

Text-mined or predicted regulation:
Transcription factors without a cited paper, each regulates transcription of [this gene product]: E2f1, Ets1, Gata3, Spi1, Stat1, Tal1, Tfap2c [PAZAR, DoRothEA confidence D]; E2f2, Myc [RegNetwork, TRED, DoRothEA confidence D]; Ebf1, Nfkb1 [ENCODE-proximal]; Fos, Gata2 [ENCODE-proximal, PAZAR, DoRothEA confidence D]; Hoxa9, Nfkb2, Terf1 [ReMap, DoRothEA confidence D]

Target: Arl6ip5
Identifier: Q8R5J9
Protein name: PRA1 family protein 3